UMP biosynthesis via de novo pathway in Saccharomonospora marina XMU15

Class: Pyrimidine metabolism. Proteins placed by automatic annotation (unreviewed entries).

Sub-pathway: (S)-dihydroorotate from bicarbonate
Step 1 of 3: carbamoyl-phosphate synthase (glutamine-hydrolyzing) (EC 6.3.5.5); glutaminase (EC 3.5.1.2). Genes: carA (SacmaDRAFT_3342, H5XAR2)
  hydrogencarbonate + L-glutamine + 2 ATP + H2O = carbamoyl phosphate + L-glutamate + 2 ADP + phosphate + 2 H(+) [RHEA:18633]
  L-glutamine + H2O = L-glutamate + NH4(+) [RHEA:15889]
Step 1 of 3: carbamoyl-phosphate synthase (glutamine-hydrolyzing) (EC 6.3.5.5); carbamoyl-phosphate synthase (ammonia) (EC 6.3.4.16). Genes: carB (SacmaDRAFT_3341, H5XAR1)
  hydrogencarbonate + L-glutamine + 2 ATP + H2O = carbamoyl phosphate + L-glutamate + 2 ADP + phosphate + 2 H(+) [RHEA:18633]
  hydrogencarbonate + NH4(+) + 2 ATP = carbamoyl phosphate + 2 ADP + phosphate + 2 H(+) [RHEA:18029]
Step 2 of 3: aspartate carbamoyltransferase (EC 2.1.3.2). Genes: pyrB (SacmaDRAFT_3345, H5XAR5)
  carbamoyl phosphate + L-aspartate = N-carbamoyl-L-aspartate + phosphate + H(+) [RHEA:20013]
Step 3 of 3: dihydroorotase (EC 3.5.2.3). Genes: pyrC (SacmaDRAFT_3344, H5XAR4)
  (S)-dihydroorotate + H2O = N-carbamoyl-L-aspartate + H(+) [RHEA:24296]

Sub-pathway: orotate from (S)-dihydroorotate (quinone route)
Step 1 of 1: dihydroorotate dehydrogenase (quinone) (EC 1.3.5.2). Genes: pyrD (SacmaDRAFT_2160, H5XAI4)
  (S)-dihydroorotate + a quinone = orotate + a quinol [RHEA:30187]

Sub-pathway: UMP from orotate
Step 1 of 2: orotate phosphoribosyltransferase (EC 2.4.2.10). Genes: pyrE (SacmaDRAFT_5633, H5XB19)
  orotidine 5'-phosphate + diphosphate = orotate + 5-phospho-alpha-D-ribose 1-diphosphate [RHEA:10380]
Step 2 of 2: orotidine-5'-phosphate decarboxylase (EC 4.1.1.23). Genes: pyrF (SacmaDRAFT_3340, H5XAR0)
  orotidine 5'-phosphate + H(+) = UMP + CO2 [RHEA:11596]
